A KEGG organism pathway
Organism: Symphalangus syndactylus (siamang) (Eukaryotes > Animals > Mammals > Primates)
Genes are placed on KEGG's reference pathway by orthology. The organism may not use every step.

[Interactions and regulation (reference wiring, genes placed by orthology)]
  APAF1 activates CASP9.
  CASP9 activates CASP3.
  CASP1 activates BID.
  TARDBP inhibits ND1 group (ND1, ND2, ND3, ND4, ND4L, ND5, ND6, NDUFV1, NDUFV2, NDUFV3, NDUFA1, NDUFA2, NDUFA3, COXFA4L2, COXFA4, NDUFA5, NDUFA6, NDUFA7, NDUFA8, NDUFA9, NDUFA10, NDUFAB1, NDUFA11, NDUFA13, NDUFB1, NDUFB2, NDUFB3, NDUFB4, NDUFB5, NDUFB6, NDUFB7, NDUFB8, NDUFB9, NDUFB10, NDUFB11, NDUFS1, NDUFS2, NDUFS3, NDUFS4, NDUFS5, NDUFS6, NDUFS7, NDUFS8, NDUFC1, NDUFC2, 129475584 [NDUFA2], 129492593 [NDUFA3], 129478480 [NDUFA4], 129490163 [NDUFA4], 134734643 [NDUFA4], 134734817 [NDUFA4], 129457809 [NDUFA5], 129462140 [NDUFA5], 129471400 [NDUFA5], 129490354 [NDUFA5], 129482644 [NDUFB1], 129487454 [NDUFB3], 129475229 [NDUFB4], 129481075 [NDUFB4], 134735490 [NDUFB4], 129476342 [NDUFB5], 129470411 [NDUFB6], 129459945 [NDUFB10]).
  BCL2L1 has lost its interaction with CYCS group (CYCS, 129457780 [CYC], 129464216 [CYC], 129473235 [CYC], 129476232 [CYC], 129479615 [CYC], 129484990 [CYC], 129487637 [CYC], 129488785 [CYC], 129492210 [CYC]).
  CYCS group activates CASP9.
  BAX indirectly activates CYCS group.
  BAD indirectly activates CYCS group.
  BCL2 binds SOD1.
  SOD1 activates Superoxide/Hydrogen peroxide/Peroxynitrite.
  SOD1 inhibits BCL2, TOMM40/TOMM40L and VDAC1/129476183 [VDAC1].
  SOD1 indirectly inhibits SDHA group (SDHA, SDHB, SDHC, SDHD, 129464979 [SDHA], 134732860 [SDHA], 129462762 [SDHD], 129485040 [SDHD]) and COX3 group (COX3, COX1, COX4I2, COX4I1, COX5A, COX5B, COX6A1, COX6A2, COX6B2, COX6B1, COX6C, COX7A1, COX7A2L, COX7A2, COX7B2, COX7B, COX7C, COX8A, COX8C, 129488188 [COX4], 129486158 [COX5A], 129488742 [COX5A], 134734605 [COX5A], 129492190 [COX5B], 134733490 [COX5B], 129463189 [COX6C], 129491698 [COX7A], 129463206 [COX7B], 129467246 [COX7B], 129468796 [COX7B], 129474679 [COX7B], 129490577 [COX7B], 129458753 [COX7C], 129463131 [COX7C], 129464205 [COX7C], 129464971 [COX7C], 129491029 [COX7C], 129459575 [COX8]).
  Superoxide/Hydrogen peroxide/Peroxynitrite inhibits SLC1A2.
  BCL2 has lost its interaction with CYCS group.
  ALS2 binds RAC1.
  ALS2 has lost its interaction with RAB5A.
  NOS2 activates Nitric oxide.
  PINK1 activates PRKN/134736323 [PARK2].
  The complex of TBK1 + TANK activates SMCR8 by phosphorylation.
  The complex of TBK1 + TANK has lost its interaction with OPTN and SQSTM1.
  SQSTM1 has lost its interaction with MAP1LC3B group (MAP1LC3B, MAP1LC3C, MAP1LC3A, 129460432 [MAP1LC], 129490352 [MAP1LC]).
  OPTN has lost its interaction with MAP1LC3B group.
  MTOR inhibits the complex of ULK1/ULK2 + ATG13 + RB1CC1 + ATG101 by phosphorylation.
  The complex of C9orf72 + WDR41 + SMCR8 activates RAB8A/RAB39B.
  RAB1A has lost its interaction with C9orf72.
  C9orf72 has lost its interaction with the complex of ULK1/ULK2 + ATG13 + RB1CC1 + ATG101.
  AMBRA1 activates the complex of BECN2/BECN1 + PIK3R4 + NRBF2 + PIK3C3 + ATG14 by phosphorylation.
  The complex of BECN2/BECN1 + PIK3R4 + NRBF2 + PIK3C3 + ATG14 activates 1-Phosphatidyl-1D-myo-inositol 3-phosphate.
  1-Phosphatidyl-1D-myo-inositol 3-phosphate activates WIPI1/WIPI2.
  ATG2A/ATG2B binds WIPI1/WIPI2.
  SOD1 inhibits the complex of PSMA6 group (PSMA6, PSMA2, PSMA4, PSMA8, PSMA7, PSMA5, PSMA1, PSMA3, PSMB6, PSMB7, PSMB3, PSMB2, PSMB5, PSMB1, PSMB4, 129475466 [PSMA2], 129474444 [PSMA4], 129476340 [PSMA1], 129488406 [PSMB3]) + PSMC2 group (PSMC2, PSMC1, PSMC4, PSMC6, PSMC3, PSMC5, PSMD2, PSMD1, PSMD3, PSMD9, PSMD12, PSMD11, PSMD6, PSMD7, PSMD13, PSMD4, PSMD14, PSMD8, ADRM1, 129486440 [PSMC6], 129458740 [PSMD2], 129482971 [PSMD4], 129479473 [SHFM1]) by phosphorylation.
  SOD1 has lost its interaction with PPP3CB group (PPP3CB, PPP3CC, PPP3CA, PPP3R1, PPP3R2).
  SOD1 inhibits DERL1.
  PPP3CB group has lost its interaction with TARDBP.
  TARDBP indirectly inhibits the complex of PSMA6 group + PSMC2 group.
  The complex of ULK1/ULK2 + ATG13 + ATG101 activates the complex of BECN2/BECN1 + PIK3R4 + NRBF2 + PIK3C3 + ATG14 by phosphorylation.
  NCBP1 binds RNA.
  NXF3 group (NXF3, NXF1, 129475949 [NXF], 129475952 [NXF], 129475953 [NXF]) binds RNA.
  ALYREF binds RNA.
  NXT1/NXT2 binds RNA.
  SRSF3/SRSF7 binds RNA.
  The complex of PRKN/134736323 [PARK2] + HDAC6 activates TARDBP by ubiquitination.
  TARDBP has lost its interaction with RNA.
  FUS has lost its interaction with RNA.
  ATXN2/ATXN2L has lost its interaction with RNA.
  HNRNPA1 group (HNRNPA1, HNRNPA3, HNRNPA2B1, 129458264 [HNRNPA1_3], 129479263 [HNRNPA1_3], 129480263 [HNRNPA1_3], 129493442 [HNRNPA1_3], 134736716 [HNRNPA1_3], 134736717 [HNRNPA1_3], 134736748 [HNRNPA1_3], 134737025 [HNRNPA1_3]) has lost its interaction with RNA.
  L-Glutamate activates GRIA1 group (GRIA1, GRIA2, GRIN1, GRIN2A, GRIN2B, GRIN2C, GRIN2D).
  SOD1 inhibits HSPA5/129468888 [HSPA5] by phosphorylation.
  HSPA5/129468888 [HSPA5] inhibits ATF6, ERN1 and EIF2AK3 by phosphorylation.
  ERN1 activates XBP1 and TRAF2.
  TRAF2 activates MAP3K5 and 129478567 [CASP12].
  ATF6 induces expression of DDIT3.
  EIF2AK3 activates EIF2S1.
  EIF2S1 activates ATF4/129488401 [ATF4].
  ATF4/129488401 [ATF4] induces expression of DDIT3.
  CHCHD10 has lost its interaction with TARDBP.
  VAPB/129475611 [VAPB] inhibits ATF6 by phosphorylation.
  TNF activates TNFRSF1B.
  TNFRSF1B activates DAXX/129492295 [DAXX]/129492297 [DAXX].
  DAXX/129492295 [DAXX]/129492297 [DAXX] activates MAP3K5.
  MAP3K5 activates MAP2K3 and MAP2K6 by phosphorylation.
  MAP2K6 activates MAPK12 group (MAPK12, MAPK11, MAPK13, MAPK14) by phosphorylation.
  MAPK12 group phosphorylates NEFL, NEFM and NEFH.
  NEFH inhibits KIF5A group (KIF5A, KIF5C, KIF5B, KLC3, KLC2, KLC4, KLC1).
  NEFM inhibits KIF5A group.
  NEFL inhibits KIF5A group.
  MAP2K3 activates MAPK12 group by phosphorylation.
  NOS1 activates Nitric oxide.
  NRG2/NRG3/NRG4 has lost its interaction with ERBB4.
  Copper activates SOD1.
  SOD1 activates Hydrogen peroxide.
  GPX7 group (GPX7, GPX8, GPX6, GPX5, GPX1, GPX3, GPX2) activates H2O.
  CAT activates H2O.
  SOD1 activates Hydroxyl radical.
  Hydroxyl radical inhibits NEFL, NEFM and NEFH.
  SOD1 inhibits NEFL.
  PRPH binds NEFL, NEFM and NEFH.
  SOD1 inhibits the complex of HAP1 + DCTN1 group (DCTN1, DCTN2, DCTN3, DCTN4, DCTN5, DCTN6, ACTR1B, ACTR1A, ACTR10, 129470526 [DCTN6]) + DNAH3 group (DNAH3, DNAH10, DNAH17, DNAH6, DNAH5, DNAH2, DNAH9, DNAH8, DNAH11, DNAH12, DNAH1, DNAH7, DNAI1, DNAI2, DNAL1, DNAL4).

[Genes]
  SDHA (129464751): succinate dehydrogenase (ubiquinone) flavoprotein subunit [K00234; EC 1.3.5.1]
  129464979: succinate dehydrogenase (ubiquinone) flavoprotein subunit [K00234; EC 1.3.5.1]
  134732860: succinate dehydrogenase (ubiquinone) flavoprotein subunit [K00234; EC 1.3.5.1]
  SDHB (129472527): succinate dehydrogenase (ubiquinone) iron-sulfur subunit [K00235; EC 1.3.5.1]
  SDHC (134734479): succinate dehydrogenase (ubiquinone) cytochrome b560 subunit [K00236]
  129462762: succinate dehydrogenase (ubiquinone) membrane anchor subunit [K00237]
  SDHD (129479658): succinate dehydrogenase (ubiquinone) membrane anchor subunit [K00237]
  129485040: succinate dehydrogenase (ubiquinone) membrane anchor subunit [K00237]
  UQCRFS1 (129459892): ubiquinol-cytochrome c reductase iron-sulfur subunit [K00411; EC 7.1.1.8]
  CYTB (9072801): ubiquinol-cytochrome c reductase cytochrome b subunit [K00412]
  CYC1 (129486926): ubiquinol-cytochrome c reductase cytochrome c1 subunit [K00413]
  UQCRC1 (129482370): ubiquinol-cytochrome c reductase core subunit 1 [K00414]
  UQCRC2 (129493207): ubiquinol-cytochrome c reductase core subunit 2 [K00415]
  129468005: ubiquinol-cytochrome c reductase subunit 6 [K00416]
  UQCRH (129469150): ubiquinol-cytochrome c reductase subunit 6 [K00416]
  129486074: cytochrome b-c1 complex subunit 7-like [K00417]
  129480316: ubiquinol-cytochrome c reductase subunit 8 [K00418]
  UQCRQ (129493375): ubiquinol-cytochrome c reductase subunit 8 [K00418]
  UQCR10 (129467880): ubiquinol-cytochrome c reductase subunit 9 [K00419]
  129476394: ubiquinol-cytochrome c reductase subunit 9 [K00419]
  UQCR11 (129465977): ubiquinol-cytochrome c reductase subunit 10 [K00420]
  129480563: ubiquinol-cytochrome c reductase subunit 10 [K00420]
  GPX7 (129458889): glutathione peroxidase [K00432; EC 1.11.1.9]
  GPX8 (129468109): glutathione peroxidase [K00432; EC 1.11.1.9]
  GPX6 (129473432): glutathione peroxidase [K00432; EC 1.11.1.9]
  GPX5 (129473433): glutathione peroxidase [K00432; EC 1.11.1.9]
  GPX1 (129482012): glutathione peroxidase [K00432; EC 1.11.1.9]
  GPX3 (129486148): glutathione peroxidase [K00432; EC 1.11.1.9]
  GPX2 (129487764): glutathione peroxidase [K00432; EC 1.11.1.9]
  PIK3C3 (129458100): (RefSeq) phosphatidylinositol 3-kinase catalytic subunit type 3 isoform X4 [K00914; EC 2.7.1.137]
  CASP1 (129479581): (RefSeq) caspase-1 isoform X1 [K01370; EC 3.4.22.36]
  APAF1 (129460587): apoptotic protease-activating factor [K02084]
  ATP8 (9072793): F-type H+-transporting ATPase subunit 8 [K02125]
  129471374: F-type H+-transporting ATPase subunit a [K02126]
  ATP6 (9072791): F-type H+-transporting ATPase subunit a [K02126]
  ATP5PB (134734147): F-type H+-transporting ATPase subunit b [K02127]
  129458530: F-type H+-transporting ATPase subunit c [K02128]
  129463904: F-type H+-transporting ATPase subunit c [K02128]
  ATP5MC2 (129466130): F-type H+-transporting ATPase subunit c [K02128]
  ATP5MC1 (129470572): F-type H+-transporting ATPase subunit c [K02128]
  129475638: F-type H+-transporting ATPase subunit c [K02128]
  ATP5MC3 (129488075): F-type H+-transporting ATPase subunit c [K02128]
  129489488: F-type H+-transporting ATPase subunit c [K02128]
  ATP5PF (129482870): F-type H+-transporting ATPase subunit 6 [K02131]
  ATP5F1A (129457901): F-type H+-transporting ATPase subunit alpha [K02132]
  ATP5F1B (129465163): F-type H+-transporting ATPase subunit beta [K02133; EC 7.1.2.2]
  ATP5F1D (129465708): F-type H+-transporting ATPase subunit delta [K02134]
  134732569: F-type H+-transporting ATPase subunit epsilon [K02135]
  ATP5F1E (134735885): F-type H+-transporting ATPase subunit epsilon [K02135]
  ATP5F1C (129491865): F-type H+-transporting ATPase subunit gamma [K02136]
  ATP5PO (129482950): F-type H+-transporting ATPase subunit O [K02137]
  ATP5PD (129461806): F-type H+-transporting ATPase subunit d [K02138]
  BAD (129460822): Bcl-2-antagonist of cell death [K02158]
  BAX (129459988): apoptosis regulator BAX [K02159]
  BCL2 (129492166): apoptosis regulator Bcl-2 [K02161]
  CASP3 (129481304): caspase 3 [K02187; EC 3.4.22.56]
  COX1 (9072796): cytochrome c oxidase subunit 1 [K02256; EC 7.1.1.9]
  COX3 (9072790): cytochrome c oxidase subunit 3 [K02262]
  COX4I2 (129474719): cytochrome c oxidase subunit 4 [K02263]
  129488188: cytochrome c oxidase subunit 4 [K02263]
  COX4I1 (129493518): cytochrome c oxidase subunit 4 [K02263]
  COX5A (129482243): cytochrome c oxidase subunit 5a [K02264]
  129486158: cytochrome c oxidase subunit 5a [K02264]
  129488742: cytochrome c oxidase subunit 5a [K02264]
  134734605: cytochrome c oxidase subunit 5a [K02264]
  COX5B (129462142): cytochrome c oxidase subunit 5b [K02265]
  129492190: cytochrome c oxidase subunit 5b [K02265]
  134733490: cytochrome c oxidase subunit 5b [K02265]
  COX6A1 (129460148): cytochrome c oxidase subunit 6a [K02266]
  COX6A2 (129493176): cytochrome c oxidase subunit 6a [K02266]
  COX6B2 (129460027): cytochrome c oxidase subunit 6b [K02267]
  COX6B1 (129461159): cytochrome c oxidase subunit 6b [K02267]
  129463189: cytochrome c oxidase subunit 6c [K02268]
  COX6C (129486659): cytochrome c oxidase subunit 6c [K02268]
  COX7A1 (129460995): cytochrome c oxidase subunit 7a [K02270]
  COX7A2L (129462721): cytochrome c oxidase subunit 7a [K02270]
  COX7A2 (129469408): cytochrome c oxidase subunit 7a [K02270]
  129491698: cytochrome c oxidase subunit 7a [K02270]
  129463206: cytochrome c oxidase subunit 7b [K02271]
  COX7B2 (129464467): cytochrome c oxidase subunit 7b [K02271]
  129467246: cytochrome c oxidase subunit 7b [K02271]
  129468796: cytochrome c oxidase subunit 7b [K02271]
  129474679: cytochrome c oxidase subunit 7b [K02271]
  COX7B (129476008): cytochrome c oxidase subunit 7b [K02271]
  129490577: cytochrome c oxidase subunit 7b [K02271]
  129458753: cytochrome c oxidase subunit 7c [K02272]
  129463131: cytochrome c oxidase subunit 7c [K02272]
  129464205: cytochrome c oxidase subunit 7c [K02272]
  129464971: cytochrome c oxidase subunit 7c [K02272]
  129491029: cytochrome c oxidase subunit 7c [K02272]
  COX7C (129493285): cytochrome c oxidase subunit 7c [K02272]
  129459575: cytochrome c oxidase subunit 8 [K02273]
  COX8A (129459646): cytochrome c oxidase subunit 8 [K02273]
  COX8C (129487508): cytochrome c oxidase subunit 8 [K02273]
  DAXX (129473347): death-associated protein 6 [K02308]
  129492295: death-associated protein 6 [K02308]
  129492297: death-associated protein 6 [K02308]
  129476340: 20S proteasome subunit alpha 6 [K02725; EC 3.4.25.1]
  PSMA1 (129484386): 20S proteasome subunit alpha 6 [K02725; EC 3.4.25.1]
  129475466: 20S proteasome subunit alpha 2 [K02726; EC 3.4.25.1]
  PSMA2 (129489989): 20S proteasome subunit alpha 2 [K02726; EC 3.4.25.1]
  PSMA3 (129487834): 20S proteasome subunit alpha 7 [K02727; EC 3.4.25.1]
  129474444: 20S proteasome subunit alpha 3 [K02728; EC 3.4.25.1]
  PSMA4 (129482188): 20S proteasome subunit alpha 3 [K02728; EC 3.4.25.1]
  PSMA5 (134733788): 20S proteasome subunit alpha 5 [K02729; EC 3.4.25.1]
  PSMA6 (129489217): 20S proteasome subunit alpha 1 [K02730; EC 3.4.25.1]
  PSMA8 (129459211): (RefSeq) proteasome subunit alpha-type 8 isoform X1 [K02731; EC 3.4.25.1]
  PSMA7 (129474122): (RefSeq) proteasome subunit alpha type-7 isoform X1 [K02731; EC 3.4.25.1]
  PSMB1 (129477341): 20S proteasome subunit beta 6 [K02732; EC 3.4.25.1]
  PSMB2 (129468855): 20S proteasome subunit beta 4 [K02734; EC 3.4.25.1]
  PSMB3 (129470345): 20S proteasome subunit beta 3 [K02735; EC 3.4.25.1]
  129488406: 20S proteasome subunit beta 3 [K02735; EC 3.4.25.1]
  PSMB4 (134734316): 20S proteasome subunit beta 7 [K02736; EC 3.4.25.1]
  PSMB5 (129489359): 20S proteasome subunit beta 5 [K02737; EC 3.4.25.1]
  PSMB6 (129470277): 20S proteasome subunit beta 1 [K02738; EC 3.4.25.1]
  PSMB7 (129478902): 20S proteasome subunit beta 2 [K02739; EC 3.4.25.1]
  129458740: 26S proteasome regulatory subunit N1 [K03028]
  PSMD2 (134733139): 26S proteasome regulatory subunit N1 [K03028]
  129482971: 26S proteasome regulatory subunit N10 [K03029]
  PSMD4 (134734310): 26S proteasome regulatory subunit N10 [K03029]
  PSMD14 (129489433): 26S proteasome regulatory subunit N11 [K03030]
  PSMD8 (129466928): 26S proteasome regulatory subunit N12 [K03031]
  PSMD1 (129488562): 26S proteasome regulatory subunit N2 [K03032]
  PSMD3 (129469861): 26S proteasome regulatory subunit N3 [K03033]
  PSMD12 (129462585): 26S proteasome regulatory subunit N5 [K03035]
  PSMD11 (129470456): 26S proteasome regulatory subunit N6 [K03036]
  PSMD6 (129471440): 26S proteasome regulatory subunit N7 [K03037]
  PSMD7 (129492567): 26S proteasome regulatory subunit N8 [K03038]
  PSMD13 (129471258): 26S proteasome regulatory subunit N9 [K03039]
  PSMC2 (129484846): 26S proteasome regulatory subunit T1 [K03061]
  PSMC1 (129487548): 26S proteasome regulatory subunit T2 [K03062]
  PSMC4 (129466396): 26S proteasome regulatory subunit T3 [K03063]
  129486440: 26S proteasome regulatory subunit T4 [K03064]
  PSMC6 (129487879): 26S proteasome regulatory subunit T4 [K03064]
  PSMC3 (129484138): 26S proteasome regulatory subunit T5 [K03065]
  PSMC5 (129470635): 26S proteasome regulatory subunit T6 [K03066]
  TNF (129473430): tumor necrosis factor superfamily, member 2 [K03156]
  TRAF2 (129478662): TNF receptor-associated factor 2 [K03173; EC 2.3.2.27]
  EIF2S1 (129488850): (RefSeq) eukaryotic translation initiation factor 2 subunit 1 [K03237]
  CAT (129484252): catalase [K03781; EC 1.11.1.6]
  ND1 (9072789): NADH-ubiquinone oxidoreductase chain 1 [K03878; EC 7.1.1.2]
  ND2 (9072795): NADH-ubiquinone oxidoreductase chain 2 [K03879; EC 7.1.1.2]
  ND3 (9072794): NADH-ubiquinone oxidoreductase chain 3 [K03880; EC 7.1.1.2]
  ND4 (9072799): NADH-ubiquinone oxidoreductase chain 4 [K03881; EC 7.1.1.2]
  ND4L (9072797): NADH-ubiquinone oxidoreductase chain 4L [K03882; EC 7.1.1.2]
  ND5 (9072798): NADH-ubiquinone oxidoreductase chain 5 [K03883; EC 7.1.1.2]
  ND6 (9072800): NADH-ubiquinone oxidoreductase chain 6 [K03884; EC 7.1.1.2]
  NDUFS1 (129488325): NADH dehydrogenase (ubiquinone) Fe-S protein 1 [K03934; EC 7.1.1.2]
  NDUFS2 (134734461): NADH dehydrogenase (ubiquinone) Fe-S protein 2 [K03935; EC 7.1.1.2]
  NDUFS3 (129484144): NADH dehydrogenase (ubiquinone) Fe-S protein 3 [K03936; EC 7.1.1.2]
  NDUFS4 (129467291): NADH dehydrogenase (ubiquinone) Fe-S protein 4 [K03937]
  NDUFS5 (129469058): NADH dehydrogenase (ubiquinone) Fe-S protein 5 [K03938]
  NDUFS6 (129464509): NADH dehydrogenase (ubiquinone) Fe-S protein 6 [K03939]
  NDUFS7 (129465763): NADH dehydrogenase (ubiquinone) Fe-S protein 7 [K03940; EC 7.1.1.2]
  NDUFS8 (129478714): NADH dehydrogenase (ubiquinone) Fe-S protein 8 [K03941; EC 7.1.1.2]
  NDUFV1 (129478606): NADH dehydrogenase (ubiquinone) flavoprotein 1 [K03942; EC 7.1.1.2]
  NDUFV2 (129460486): NADH dehydrogenase (ubiquinone) flavoprotein 2 [K03943; EC 7.1.1.2]
  NDUFV3 (129483035): NADH dehydrogenase (ubiquinone) flavoprotein 3 [K03944]
  NDUFA1 (129475567): NADH dehydrogenase (ubiquinone) 1 alpha subcomplex subunit 1 [K03945]
  129475584: NADH dehydrogenase (ubiquinone) 1 alpha subcomplex subunit 2 [K03946]
  NDUFA2 (129486290): NADH dehydrogenase (ubiquinone) 1 alpha subcomplex subunit 2 [K03946]
  NDUFA3 (129460755): NADH dehydrogenase (ubiquinone) 1 alpha subcomplex subunit 3 [K03947]
  129492593: NADH dehydrogenase (ubiquinone) 1 alpha subcomplex subunit 3 [K03947]
  COXFA4L2 (129466041): NADH dehydrogenase (ubiquinone) 1 alpha subcomplex subunit 4 [K03948]
  129478480: NADH dehydrogenase (ubiquinone) 1 alpha subcomplex subunit 4 [K03948]
  COXFA4 (129479456): NADH dehydrogenase (ubiquinone) 1 alpha subcomplex subunit 4 [K03948]
  129490163: NADH dehydrogenase (ubiquinone) 1 alpha subcomplex subunit 4 [K03948]
  134734643: NADH dehydrogenase (ubiquinone) 1 alpha subcomplex subunit 4 [K03948]
  134734817: NADH dehydrogenase (ubiquinone) 1 alpha subcomplex subunit 4 [K03948]
  129457809: NADH dehydrogenase (ubiquinone) 1 alpha subcomplex subunit 5 [K03949]
  129462140: NADH dehydrogenase (ubiquinone) 1 alpha subcomplex subunit 5 [K03949]
  129471400: NADH dehydrogenase (ubiquinone) 1 alpha subcomplex subunit 5 [K03949]
  NDUFA5 (129484955): NADH dehydrogenase (ubiquinone) 1 alpha subcomplex subunit 5 [K03949]
  129490354: NADH dehydrogenase (ubiquinone) 1 alpha subcomplex subunit 5 [K03949]
  NDUFA6 (129468062): NADH dehydrogenase (ubiquinone) 1 alpha subcomplex subunit 6 [K03950]
  NDUFA7 (129460018): NADH dehydrogenase (ubiquinone) 1 alpha subcomplex subunit 7 [K03951]
  NDUFA8 (129478934): NADH dehydrogenase (ubiquinone) 1 alpha subcomplex subunit 8 [K03952]
  NDUFA9 (129483509): NADH dehydrogenase (ubiquinone) 1 alpha subcomplex subunit 9 [K03953]
  NDUFA10 (129488657): NADH dehydrogenase (ubiquinone) 1 alpha subcomplex subunit 10 [K03954]
  NDUFAB1 (129457522): NADH dehydrogenase (ubiquinone) 1 alpha/beta subcomplex 1, acyl-carrier protein [K03955]
  NDUFA11 (129466463): NADH dehydrogenase (ubiquinone) 1 alpha subcomplex subunit 11 [K03956]
  129482644: NADH dehydrogenase (ubiquinone) 1 beta subcomplex subunit 1 [K03957]
  NDUFB1 (129487524): NADH dehydrogenase (ubiquinone) 1 beta subcomplex subunit 1 [K03957]
  NDUFB2 (129485089): NADH dehydrogenase (ubiquinone) 1 beta subcomplex subunit 2 [K03958]
  129487454: NADH dehydrogenase (ubiquinone) 1 beta subcomplex subunit 3 [K03959]
  NDUFB3 (129488265): NADH dehydrogenase (ubiquinone) 1 beta subcomplex subunit 3 [K03959]
  NDUFB4 (129470996): NADH dehydrogenase (ubiquinone) 1 beta subcomplex subunit 4 [K03960]
  129475229: NADH dehydrogenase (ubiquinone) 1 beta subcomplex subunit 4 [K03960]
  129481075: NADH dehydrogenase (ubiquinone) 1 beta subcomplex subunit 4 [K03960]
  134735490: NADH dehydrogenase (ubiquinone) 1 beta subcomplex subunit 4 [K03960]
  129476342: NADH dehydrogenase (ubiquinone) 1 beta subcomplex subunit 5 [K03961]
  NDUFB5 (134733124): NADH dehydrogenase (ubiquinone) 1 beta subcomplex subunit 5 [K03961]
  129470411: NADH dehydrogenase (ubiquinone) 1 beta subcomplex subunit 6 [K03962]
  NDUFB6 (129490295): NADH dehydrogenase (ubiquinone) 1 beta subcomplex subunit 6 [K03962]
  NDUFB7 (129459189): NADH dehydrogenase (ubiquinone) 1 beta subcomplex subunit 7 [K03963]
  NDUFB8 (129467474): NADH dehydrogenase (ubiquinone) 1 beta subcomplex subunit 8 [K03964]
  NDUFB9 (129486795): NADH dehydrogenase (ubiquinone) 1 beta subcomplex subunit 9 [K03965]
  129459945: NADH dehydrogenase (ubiquinone) 1 beta subcomplex subunit 10 [K03966]
  NDUFB10 (129462157): NADH dehydrogenase (ubiquinone) 1 beta subcomplex subunit 10 [K03966]
  NDUFC1 (129481069): NADH dehydrogenase (ubiquinone) 1 subunit C1 [K03967]
  NDUFC2 (129484669): NADH dehydrogenase (ubiquinone) 1 subunit C2 [K03968]
  PPP3CB (129481018): serine/threonine-protein phosphatase 2B catalytic subunit [K04348; EC 3.1.3.16]
  PPP3CC (129491385): serine/threonine-protein phosphatase 2B catalytic subunit [K04348; EC 3.1.3.16]
  PPP3CA (129492063): serine/threonine-protein phosphatase 2B catalytic subunit [K04348; EC 3.1.3.16]
  ATF4 (129467650): cyclic AMP-dependent transcription factor ATF-4 [K04374]
  129488401: cyclic AMP-dependent transcription factor ATF-4 [K04374]
  RAC1 (129489573): (RefSeq) ras-related C3 botulinum toxin substrate 1 isoform X2 [K04392]
  CASP9 (129472509): caspase 9 [K04399; EC 3.4.22.62]
  MAP3K5 (129473996): mitogen-activated protein kinase kinase kinase 5 [K04426; EC 2.7.11.25]
  MAP2K3 (129461583): mitogen-activated protein kinase kinase 3 [K04432; EC 2.7.12.2]
  MAP2K6 (129461683): mitogen-activated protein kinase kinase 6 [K04433; EC 2.7.12.2]
  MAPK12 (129468569): p38 MAP kinase [K04441; EC 2.7.11.24]
  MAPK11 (129468570): p38 MAP kinase [K04441; EC 2.7.11.24]
  MAPK13 (129473645): p38 MAP kinase [K04441; EC 2.7.11.24]
  MAPK14 (129473646): p38 MAP kinase [K04441; EC 2.7.11.24]
  TP53 (129469721): tumor protein p53 [K04451]
  DDIT3 (129466074): DNA damage-inducible transcript 3 [K04452]
  UBQLN2 (129475718): (RefSeq) ubiquilin-2 isoform X1 [K04523]
  UBQLN1 (129479272): (RefSeq) ubiquilin-1 isoform X1 [K04523]
  UBQLN3 (129484501): (RefSeq) ubiquilin-3 [K04523]
  UBQLN4 (134734396): (RefSeq) ubiquilin-4 isoform X1 [K04523]
  PRKN (129476259): (RefSeq) E3 ubiquitin-protein ligase parkin isoform X1 [K04556; EC 2.3.2.31]
  134736323: LOW QUALITY PROTEIN: uncharacterized protein LOC134736323 [K04556; EC 2.3.2.31]
  SOD1 (129482918): superoxide dismutase, Cu-Zn family [K04565; EC 1.15.1.1]
  CCS (129474767): copper chaperone for superoxide dismutase [K04569]
  BCL2L1 (129474717): Bcl-2-like 1 (apoptosis regulator Bcl-X) [K04570]
  NEFL (129491418): neurofilament light polypeptide [K04572]
  NEFM (129491416): neurofilament medium polypeptide (neurofilament 3) [K04573]
  NEFH (129468227): neurofilament heavy polypeptide [K04574]
  ALS2 (129488280): amyotrophic lateral sclerosis 2 protein [K04575]
  HAP1 (129469458): (RefSeq) LOW QUALITY PROTEIN: huntingtin-associated protein 1 [K04647]
  DCTN1 (129461817): (RefSeq) dynactin subunit 1 isoform X1 [K04648]
  BID (129468118): BH3 interacting domain death agonist [K04726]
  129478567: caspase 12 [K04741; EC 3.4.22.-]
  ITPR3 (129473782): inositol 1,4,5-triphosphate receptor type 3 [K04960]
  ERBB4 (129488373): receptor tyrosine-protein kinase erbB-4 [K05085; EC 2.7.10.1]
  TNFRSF1B (129472061): tumor necrosis factor receptor superfamily member 1B [K05141]
  GRIA1 (129486127): glutamate receptor 1 [K05197]
  GRIA2 (129481173): glutamate receptor 2 [K05198]
  GRIN1 (129478636): glutamate receptor ionotropic, NMDA 1 [K05208]
  GRIN2A (129462600): glutamate receptor ionotropic, NMDA 2A [K05209]
  GRIN2B (129483325): glutamate receptor ionotropic, NMDA 2B [K05210]
  GRIN2C (129463094): glutamate receptor ionotropic, NMDA 2C [K05211]
  GRIN2D (129459268): glutamate receptor ionotropic, NMDA 2D [K05212]
  TBK1 (129466309): (RefSeq) serine\/threonine-protein kinase TBK1 isoform X2 [K05410; EC 2.7.11.10]
  NRG2 (129486293): neuregulin 2 [K05456]
  NRG3 (129480939): neuregulin 3 [K05457]
  NRG4 (129482217): neuregulin 4 [K05458]
  SLC1A2 (129484242): solute carrier family 1 (glial high affinity glutamate transporter), member 2 [K05613]
  PINK1 (129471920): (RefSeq) serine\/threonine-protein kinase PINK1, mitochondrial isoform X1 [K05688; EC 2.7.11.1]
  ACTG1 (129461945): actin beta/gamma 1 [K05692]
  ACTB (129489537): actin beta/gamma 1 [K05692]
  PFN2 (129465924): (RefSeq) profilin-2 isoform X1 [K05759]
  PFN4 (129468327): (RefSeq) profilin-4 [K05759]
  PFN1 (129469700): (RefSeq) profilin-1 [K05759]
  PFN3 (129485667): (RefSeq) profilin-3 [K05759]
  129491777: profilin-1-like [K05759]
  VDAC1 (129457841): voltage-dependent anion channel protein 1 [K05862]
  129476183: voltage-dependent anion channel protein 1 [K05862]
  PPP3R1 (129462639): serine/threonine-protein phosphatase 2B regulatory subunit [K06268]
  PPP3R2 (129479089): serine/threonine-protein phosphatase 2B regulatory subunit [K06268]
  ADRM1 (129474297): 26S proteasome regulatory subunit N13 [K06691]
  PSMD9 (129459787): 26S proteasome regulatory subunit N4 [K06693]
  MTOR (129472588): (RefSeq) serine\/threonine-protein kinase mTOR isoform X1 [K07203; EC 2.7.11.1]
  129463914: tubulin alpha [K07374]
  TUBA8 (129467795): tubulin alpha [K07374]
  129471894: tubulin alpha [K07374]
  129484758: tubulin alpha [K07374]
  TUBA4A (129488464): tubulin alpha [K07374]
  TUBA1C (129491113): tubulin alpha [K07374]
  TUBA1B (129491115): tubulin alpha [K07374]
  129491118: tubulin alpha [K07374]
  TUBAL3 (129491682): tubulin alpha [K07374]
  129458822: tubulin beta [K07375]
  TUBB4A (129459221): tubulin beta [K07375]
  TUBB6 (129460693): tubulin beta [K07375]
  TUBB8B (129461976): tubulin beta [K07375]
  TUBB8 (129469516): tubulin beta [K07375]
  TUBB (129472918): tubulin beta [K07375]
  129473180: tubulin beta [K07375]
  129473297: tubulin beta [K07375]
  129473756: tubulin beta [K07375]
  TUBB2A (129473777): tubulin beta [K07375]
  TUBB1 (129474124): tubulin beta [K07375]
  129478605: tubulin beta [K07375]
  TUBB4B (129478630): tubulin beta [K07375]
  129480084: tubulin beta [K07375]
  129480284: tubulin beta [K07375]
  129480638: tubulin beta [K07375]
  129484129: tubulin beta [K07375]
  129488039: tubulin beta [K07375]
  129488692: tubulin beta [K07375]
  134733216: tubulin beta [K07375]
  134735290: tubulin beta [K07375]
  PRPH (129491116): peripherin [K07607]
  RAB1A (129461440): (RefSeq) ras-related protein Rab-1A isoform X1 [K07874]
  RAB5A (129486413): (RefSeq) ras-related protein Rab-5A isoform X1 [K07887]
  RAB8A (129460804): (RefSeq) ras-related protein Rab-8A isoform X1 [K07901]
  RAB39B (129475905): (RefSeq) ras-related protein Rab-39B [K07925]
  ULK2 (129462818): (RefSeq) serine\/threonine-protein kinase ULK2 isoform X4 [K08269; EC 2.7.11.1]
  ATG13 (129484168): (RefSeq) autophagy-related protein 13 isoform X1 [K08331]
  PIK3R4 (129491320): (RefSeq) phosphoinositide 3-kinase regulatory subunit 4 [K08333; EC 2.7.11.1]
  BECN2 (129458346): (RefSeq) beclin-2 [K08334]
  BECN1 (129469382): (RefSeq) beclin-1 isoform X1 [K08334]
  129457780: cytochrome c [K08738]
  129464216: cytochrome c [K08738]
  129473235: cytochrome c [K08738]
  129476232: cytochrome c [K08738]
  129479615: cytochrome c [K08738]
  129484990: cytochrome c [K08738]
  129487637: cytochrome c [K08738]
  129488785: cytochrome c [K08738]
  CYCS (129490137): cytochrome c [K08738]
  129492210: cytochrome c [K08738]
  ERN1 (129469369): serine/threonine-protein kinase/endoribonuclease IRE1 [K08852; EC 2.7.11.1, 3.1.26.-]
  EIF2AK3 (129461704): eukaryotic translation initiation factor 2-alpha kinase 3 [K08860; EC 2.7.11.1]
  XBP1 (129467572): (RefSeq) LOW QUALITY PROTEIN: X-box-binding protein 1 [K09027]
  ATF6 (134734495): cyclic AMP-dependent transcription factor ATF-6 alpha [K09054]
  TPR (129458760): nucleoprotein TPR [K09291]
  129468888: LOW QUALITY PROTEIN: endoplasmic reticulum chaperone BiP-like [K09490; EC 5.6.1.10]
  HSPA5 (129478883): (RefSeq) endoplasmic reticulum chaperone BiP isoform X1 [K09490; EC 5.6.1.10]
  KIF5A (129465816): (RefSeq) kinesin heavy chain isoform X2 [K10396; EC 5.6.1.3]
  KIF5C (129472718): (RefSeq) kinesin heavy chain [K10396; EC 5.6.1.3]
  KIF5B (129480787): (RefSeq) kinesin-1 heavy chain [K10396; EC 5.6.1.3]
  KLC3 (129466986): kinesin light chain [K10407]
  KLC2 (129472665): kinesin light chain [K10407]
  KLC4 (129473022): kinesin light chain [K10407]
  KLC1 (129487400): kinesin light chain [K10407]
  DNAH3 (129457677): dynein axonemal heavy chain [K10408]
  DNAH10 (129460314): dynein axonemal heavy chain [K10408]
  DNAH17 (129461709): dynein axonemal heavy chain [K10408]
  DNAH6 (129463110): dynein axonemal heavy chain [K10408]
  DNAH5 (129464691): dynein axonemal heavy chain [K10408]
  DNAH2 (129469917): dynein axonemal heavy chain [K10408]
  DNAH9 (129470322): dynein axonemal heavy chain [K10408]
  DNAH8 (129473077): dynein axonemal heavy chain [K10408]
  DNAH11 (129479412): dynein axonemal heavy chain [K10408]
  DNAH12 (129479674): dynein axonemal heavy chain [K10408]
  DNAH1 (129480659): dynein axonemal heavy chain [K10408]
  DNAH7 (129488209): dynein axonemal heavy chain [K10408]
  DNAI1 (129490222): dynein axonemal intermediate chain 1 [K10409]
  DNAL1 (129487687): dynein axonemal light chain 1 [K10411]
  DNAL4 (129468133): dynein axonemal light chain 4 [K10412]
  DCTN2 (129466069): dynactin 2 [K10424]
  DCTN3 (129490243): dynactin 3 [K10425]
  DCTN4 (129486152): dynactin 4 [K10426]
  DCTN5 (129457521): dynactin 5 [K10427]
  129470526: dynactin 6 [K10428]
  DCTN6 (129491466): dynactin 6 [K10428]
  MAP1LC3B (129457497): (RefSeq) microtubule-associated proteins 1A\/1B light chain 3B isoform X1 [K10435]
  MAP1LC3C (129458347): (RefSeq) microtubule-associated proteins 1A\/1B light chain 3C [K10435]
  129460432: microtubule-associated proteins 1A\/1B light chain 3B-like [K10435]
  MAP1LC3A (129474547): (RefSeq) microtubule-associated proteins 1A\/1B light chain 3A isoform X1 [K10435]
  129490352: LOW QUALITY PROTEIN: microtubule-associated proteins 1A\/1B light chain 3B [K10435]
  SETX (129478751): ATP-dependent RNA/DNA helicase, senataxin [K10706; EC 5.6.2.5, 5.6.2.3]
  VAPB (129474243): (RefSeq) vesicle-associated membrane protein-associated protein B\/C isoform X1 [K10707]
  129475611: vesicle-associated membrane protein-associated protein B\/C-like isoform X1 [K10707]
  129479473: 26S proteasome complex subunit SEM1 isoform X1 [K10881]
  DNAI2 (129461607): dynein axonemal intermediate chain 2 [K11143]
  NDUFB11 (129475055): NADH dehydrogenase (ubiquinone) 1 beta subcomplex subunit 11 [K11351]
  NDUFA13 (129459159): NADH dehydrogenase (ubiquinone) 1 alpha subcomplex subunit 13 [K11353]
  HDAC6 (129475773): (RefSeq) histone deacetylase 6 isoform X1 [K11407; EC 3.5.1.98]
  TOMM40 (129466259): mitochondrial import receptor subunit TOM40 [K11518]
  TOMM40L (134734477): mitochondrial import receptor subunit TOM40 [K11518]
  DERL1 (129486767): Derlin-1 [K11519]
  129462958: E3 SUMO-protein ligase RanBP2 [K12172; EC 2.3.2.-]
  129463202: E3 SUMO-protein ligase RanBP2 [K12172; EC 2.3.2.-]
  CHMP2B (129471287): (RefSeq) charged multivesicular body protein 2b isoform X1 [K12192]
  TANK (129489429): TRAF family member-associated NF-kappa-B activator [K12650]
  129458264: heterogeneous nuclear ribonucleoprotein A1/A3 [K12741]
  HNRNPA1 (129465212): heterogeneous nuclear ribonucleoprotein A1/A3 [K12741]
  129479263: heterogeneous nuclear ribonucleoprotein A1/A3 [K12741]
  129480263: heterogeneous nuclear ribonucleoprotein A1/A3 [K12741]
  HNRNPA3 (129488099): heterogeneous nuclear ribonucleoprotein A1/A3 [K12741]
  129493442: heterogeneous nuclear ribonucleoprotein A1/A3 [K12741]
  134736716: heterogeneous nuclear ribonucleoprotein A1/A3 [K12741]
  134736717: heterogeneous nuclear ribonucleoprotein A1/A3 [K12741]
  134736748: heterogeneous nuclear ribonucleoprotein A1/A3 [K12741]
  134737025: heterogeneous nuclear ribonucleoprotein A1/A3 [K12741]
  ALYREF (129461829): THO complex subunit 4 [K12881]
  NCBP1 (129479132): nuclear cap-binding protein subunit 1 [K12882]
  SRSF3 (129473653): serine/arginine-rich splicing factor 3 [K12892]
  SRSF7 (129462895): serine/arginine-rich splicing factor 7 [K12896]
  FUS (129492588): RNA-binding protein FUS [K13098]
  HNRNPA2B1 (129490130): heterogeneous nuclear ribonucleoprotein A2/B1 [K13158]
  MATR3 (129486324): matrin 3 [K13213]
  NOS1 (129459367): nitric-oxide synthase, brain [K13240; EC 1.14.13.39]
  NOS2 (129470205): nitric-oxide synthase, inducible [K13241; EC 1.14.13.39]
  VCP (129490210): (RefSeq) transitional endoplasmic reticulum ATPase isoform X1 [K13525]
  SEC13 (129471649): (RefSeq) protein SEC13 homolog isoform X2 [K14004]
  129475949: nuclear RNA export factor [K14284]
  129475952: nuclear RNA export factor [K14284]
  129475953: nuclear RNA export factor [K14284]
  NXF3 (129475960): nuclear RNA export factor [K14284]
  NXF1 (129488144): nuclear RNA export factor [K14284]
  NXT1 (129474565): NTF2-related export protein 1/2 [K14285]
  NXT2 (129475975): NTF2-related export protein 1/2 [K14285]
  129464573: nuclear pore complex protein Nup50 [K14295]
  NUP50 (129468501): nuclear pore complex protein Nup50 [K14295]
  129487770: nuclear pore complex protein Nup50 [K14295]
  NUP153 (129473520): nuclear pore complex protein Nup153 [K14296]
  NUP98 (129484562): nuclear pore complex protein Nup98-Nup96 [K14297]
  RAE1 (129474393): mRNA export factor [K14298]
  SEH1L (129460886): (RefSeq) nucleoporin SEH1 isoform X2 [K14299]
  NUP133 (129458628): nuclear pore complex protein Nup133 [K14300]
  NUP107 (129461137): nuclear pore complex protein Nup107 [K14301]
  NUP37 (129461274): nuclear pore complex protein Nup37 [K14302]
  NUP160 (129484132): nuclear pore complex protein Nup160 [K14303]
  NUP85 (129461786): nuclear pore complex protein Nup85 [K14304]
  NUP43 (129475183): nuclear pore complex protein Nup43 [K14305]
  NUP62 (129460516): nuclear pore complex protein Nup62 [K14306]
  NUP58 (129463506): nucleoporin p58/p45 [K14307]
  NUP54 (129492232): nuclear pore complex protein Nup54 [K14308]
  NUP93 (129457690): nuclear pore complex protein Nup93 [K14309]
  NUP205 (129485041): nuclear pore complex protein Nup205 [K14310]
  NUP188 (129478801): nuclear pore complex protein Nup188 [K14311]
  NUP155 (129464425): nuclear pore complex protein Nup155 [K14312]
  NUP35 (129488138): nuclear pore complex protein Nup53 [K14313]
  NUP210 (129471051): nuclear pore complex protein Nup210 [K14314]
  NUP210L (134734331): nuclear pore complex protein Nup210 [K14314]
  NDC1 (129458038): nucleoporin NDC1 [K14315]
  POM121L2 (129473544): nuclear pore complex protein Nup121 [K14316]
  POM121C (129489729): nuclear pore complex protein Nup121 [K14316]
  POM121 (129489777): nuclear pore complex protein Nup121 [K14316]
  NUP214 (129478759): nuclear pore complex protein Nup214 [K14317]
  NUP88 (129469331): nuclear pore complex protein Nup88 [K14318]
  SQSTM1 (129485911): (RefSeq) sequestosome-1 isoform X1 [K14381]
  ACTR1B (129462138): centractin [K16575]
  ACTR1A (129466720): centractin [K16575]
  ACTR10 (129487833): actin-related protein 10 [K16576]
  ANG (129487964): angiogenin [K16631; EC 3.1.27.-]
  ANXA11 (129480958): annexin A7/11 [K17095]
  ANXA7 (129481020): annexin A7/11 [K17095]
  RB1CC1 (129486470): (RefSeq) RB1-inducible coiled-coil protein 1 isoform X1 [K17589]
  ATG14 (129487853): (RefSeq) beclin 1-associated autophagy-related key regulator [K17889]
  ATG2A (129465325): (RefSeq) autophagy-related protein 2 homolog A isoform X1 [K17906]
  ATG2B (129487470): (RefSeq) autophagy-related protein 2 homolog B isoform X1 [K17906]
  WIPI1 (129463232): (RefSeq) WD repeat domain phosphoinositide-interacting protein 1 [K17908]
  WIPI2 (129489518): (RefSeq) WD repeat domain phosphoinositide-interacting protein 2 isoform X1 [K17908]
  AMBRA1 (129484165): (RefSeq) activating molecule in BECN1-regulated autophagy protein 1 isoform X1 [K17985]
  GLE1 (129478825): nucleoporin GLE1 [K18723]
  SPG11 (129481698): spatacsin [K19026]
  ATG101 (129491045): (RefSeq) autophagy-related protein 101 [K19730]
  OPTN (129491906): (RefSeq) optineurin isoform X1 [K19946]
  MCU (129481029): calcium uniporter protein, mitochondrial [K20858]
  NRBF2 (129480546): (RefSeq) nuclear receptor-binding factor 2 isoform X1 [K21246]
  ULK1 (129459707): (RefSeq) serine\/threonine-protein kinase ULK1 isoform X1 [K21357; EC 2.7.11.1]
  CHCHD10 (129467368): coiled-coil-helix-coiled-coil-helix domain-containing protein 10 [K22759]
  FIG4 (129471941): phosphatidylinositol 3,5-bisphosphate 5-phosphatase [K22913; EC 3.1.3.-]
  TARDBP (129472592): TAR DNA-binding protein 43 [K23600]
  C9orf72 (129479370): (RefSeq) guanine nucleotide exchange factor C9orf72 homolog [K23609]
  WDR41 (129457448): (RefSeq) WD repeat-containing protein 41 isoform X1 [K23610]
  SMCR8 (129462224): (RefSeq) guanine nucleotide exchange protein SMCR8 [K23611]
  ATXN2 (129460606): ataxin-2 [K23625]
  ATXN2L (129492875): ataxin-2 [K23625]

The pathway described above: Amyotrophic lateral sclerosis - Symphalangus syndactylus (siamang)
KEGG pathway ssyn05014
Class: Human Diseases > Neurodegenerative disease
